Pathway: Oxidative phosphorylation - Pseudomonas mediterranea
KEGG pathway pmed00190
Organism: Pseudomonas mediterranea (Prokaryotes > Bacteria > other Gammaproteobacteria > Pseudomonas)
Genes are placed on KEGG's reference pathway by orthology. The organism may not use every step.
Class: Metabolism > Energy metabolism

## Reactions
Succinate + Quinone => Fumarate + Hydroquinone. Quinone + Succinate <=> Hydroquinone + Fumarate (R02164, EC 1.3.5.1). Catalysed by succinate dehydrogenase flavoprotein subunit: E3Z27_20135; succinate dehydrogenase iron-sulfur subunit: sdhB (E3Z27_20130); succinate dehydrogenase cytochrome b subunit: sdhC (E3Z27_20145); succinate dehydrogenase membrane anchor subunit: sdhD (E3Z27_20140).
Ubiquinone + NADH + H+ => Ubiquinol + NAD+. Ubiquinone + NADH + H+ + 4 H+ <=> Ubiquinol + NAD+ + 4 H+ (R11945, EC 7.1.1.2). Catalysed by NADH-quinone oxidoreductase subunit A: E3Z27_17760; NADH-quinone oxidoreductase subunit B: E3Z27_17765; NADH-quinone oxidoreductase subunit E: nuoE (E3Z27_17775); NADH-quinone oxidoreductase subunit F: nuoF (E3Z27_17780); NADH-quinone oxidoreductase subunit G: nuoG (E3Z27_17785); NADH-quinone oxidoreductase subunit H: nuoH (E3Z27_17790); NADH-quinone oxidoreductase subunit I: nuoI (E3Z27_17795); NADH-quinone oxidoreductase subunit J: nuoJ (E3Z27_17800); NADH-quinone oxidoreductase subunit K: nuoK (E3Z27_17805); NADH-quinone oxidoreductase subunit L: nuoL (E3Z27_17810); NADH-quinone oxidoreductase subunit N: nuoN (E3Z27_17820); NADH-quinone oxidoreductase subunit C/D: nuoC (E3Z27_17770).

## Other genes on the map
E3Z27_15605: NAD(P)/FAD-dependent oxidoreductase [K03885; EC 1.6.5.9]
E3Z27_24070: FAD-dependent oxidoreductase [K03885; EC 1.6.5.9]
petA (E3Z27_23390): ubiquinol-cytochrome c reductase iron-sulfur subunit [K00411; EC 7.1.1.8]
E3Z27_23385: cytochrome b [K00412]
E3Z27_23380: cytochrome c1 [K00413]
E3Z27_00460: protoheme IX farnesyltransferase [K02257; EC 2.5.1.141]
E3Z27_04600: protoheme IX farnesyltransferase [K02257; EC 2.5.1.141]
cyoD (E3Z27_04595): cytochrome o ubiquinol oxidase subunit IV [K02300]
E3Z27_00485: cytochrome c oxidase subunit 3 [K02276; EC 7.1.1.9]
coxB (E3Z27_00500): cytochrome c oxidase subunit II [K02275; EC 7.1.1.9]
E3Z27_00490: cytochrome c oxidase assembly protein [K02258]
E3Z27_00465: heme A synthase [K02259; EC 1.17.99.9]
ccoN (E3Z27_09195): cytochrome-c oxidase, cbb3-type subunit I [K00404; EC 7.1.1.9]
ccoN (E3Z27_09215): cytochrome-c oxidase, cbb3-type subunit I [K00404; EC 7.1.1.9]
ccoO (E3Z27_09190): cytochrome-c oxidase, cbb3-type subunit II [K00405]
ccoO (E3Z27_09210): cytochrome-c oxidase, cbb3-type subunit II [K00405]
E3Z27_09185: CcoQ/FixQ family Cbb3-type cytochrome c oxidase assembly chaperone [K00407]
E3Z27_09205: CcoQ/FixQ family Cbb3-type cytochrome c oxidase assembly chaperone [K00407]
ccoP (E3Z27_09180): cytochrome-c oxidase, cbb3-type subunit III [K00406]
E3Z27_04590: cytochrome o ubiquinol oxidase subunit III [K02299]
cyoB (E3Z27_04585): cytochrome o ubiquinol oxidase subunit I [K02298; EC 7.1.1.3]
cyoA (E3Z27_04580): ubiquinol oxidase subunit II [K02297; EC 7.1.1.3]
E3Z27_24390: cytochrome ubiquinol oxidase subunit I [K00425; EC 7.1.1.7]
cydB (E3Z27_24385): cytochrome d ubiquinol oxidase subunit II [K00426; EC 7.1.1.7]
E3Z27_15875: c-type cytochrome [K08738]
E3Z27_20805: c-type cytochrome [K08738]
atpA (E3Z27_28330): F0F1 ATP synthase subunit alpha [K02111; EC 7.1.2.2, 7.2.2.1]
atpD (E3Z27_28320): F0F1 ATP synthase subunit beta [K02112; EC 7.1.2.2, 7.2.2.1]
atpG (E3Z27_28325): F0F1 ATP synthase subunit gamma [K02115]
E3Z27_28335: F0F1 ATP synthase subunit delta [K02113]
E3Z27_28315: F0F1 ATP synthase subunit epsilon [K02114]
atpB (E3Z27_28350): F0F1 ATP synthase subunit A [K02108]
E3Z27_28340: F0F1 ATP synthase subunit B [K02109]
atpE (E3Z27_28345): F0F1 ATP synthase subunit C [K02110]
E3Z27_24850: inorganic diphosphatase [K01507; EC 3.6.1.1]
ppk1 (E3Z27_27120): polyphosphate kinase 1 [K00937; EC 2.7.4.1]

## Modules complete in this genome
Cytochrome c oxidase, cbb3-type (M00156)
Succinate dehydrogenase, prokaryotes (M00149)
Cytochrome bc1 complex respiratory unit (M00151)
Cytochrome o ubiquinol oxidase (M00417)
F-type ATPase, prokaryotes and chloroplasts (M00157)
